7-cyano-7-deazaguanine biosynthesis in Halomicronema hongdechloris C2206

Class: Purine metabolism. Proteins placed by automatic annotation (unreviewed entries).

Member: 6-carboxytetrahydropterin synthase (EC 4.1.2.50). Genes: queD (XM38_000950, A0A1Z3HFU7)
  7,8-dihydroneopterin 3'-triphosphate + H2O = 6-carboxy-5,6,7,8-tetrahydropterin + triphosphate + acetaldehyde + 2 H(+) [RHEA:27966]
